One subsystem of EMBL GEMs Chlamydia suis, a genome-scale metabolic model of Chlamydia suis: 3 reactions and 2 genes.
The model file names no subsystems; reactions are grouped by the subsystem or pathway that their identifiers have in BiGG, VMH, KEGG or MetaCyc, so a group may be only a fragment of its pathway.

- H2O + Nicotinamide adenine dinucleotide + L-Valine <=> 3-Methyl-2-oxobutanoate + H+ + Nicotinamide adenine dinucleotide - reduced + Ammonium in the cytosol. Valine dehydrogenase (EC 1.4.1.23, 1.4.1.9), encoded by WP_080133199.1.
- 4-Methyl-2-oxopentanoate + L-Glutamate => 2-Oxoglutarate + L-Leucine in the cytosol. Leucine transaminase (irreversible) (EC 2.6.1.67), encoded by WP_080124476.1.
- H2O + L-Leucine + Nicotinamide adenine dinucleotide <=> 4-Methyl-2-oxopentanoate + H+ + Nicotinamide adenine dinucleotide - reduced + Ammonium in the cytosol. L leucine dehydrogenase (EC 1.4.1.9), encoded by WP_080133199.1.

Subsystem: Valine, leucine, and isoleucine metabolism